EMBL GEMs Paraburkholderia xenovorans LB400: Purine and Pyrimidine Biosynthesis
Organism: Paraburkholderia xenovorans LB400
23 reactions and 24 genes.
The model file names no subsystems; reactions are grouped by the subsystem or pathway that their identifiers have in BiGG, VMH, KEGG or MetaCyc, so a group may be only a fragment of its pathway.

1. Adenylosuccinate synthase, EC 6.3.4.4
   L-Aspartate + GTP + IMP -> N6-(1,2-Dicarboxyethyl)-AMP + GDP + 2 H+ + Phosphate  (cytosol)
   Genes: WP_011488934.1

2. Adenylsuccinate lyase, EC 4.3.2.2
   N6-(1,2-Dicarboxyethyl)-AMP <-> AMP + Fumarate  (cytosol)
   Genes: WP_011489822.1

3. Adenylosuccinate lyase, EC 4.3.2.2
   (S)-2-[5-Amino-1-(5-phospho-D-ribosyl)imidazole-4-carboxamido]succinate <-> 5-Amino-1-(5-Phospho-D-ribosyl)imidazole-4-carboxamide + Fumarate  (cytosol)
   Genes: WP_011489822.1

4. Phosphoribosylaminoimidazolecarboxamide formyltransferase, EC 2.1.2.3
   10-Formyltetrahydrofolate + 5-Amino-1-(5-Phospho-D-ribosyl)imidazole-4-carboxamide <-> 5-Formamido-1-(5-phospho-D-ribosyl)imidazole-4-carboxamide + 5,6,7,8-Tetrahydrofolate  (cytosol)
   Genes: WP_011489803.1

5. IMP cyclohydrolase, EC 3.5.4.10
   H2O + IMP <-> 5-Formamido-1-(5-phospho-D-ribosyl)imidazole-4-carboxamide  (cytosol)
   Genes: WP_011489803.1

6. Phosphoribosylglycinamide formyltransferase, EC 2.1.2.2
   10-Formyltetrahydrofolate + N1-(5-Phospho-D-ribosyl)glycinamide <-> N2-Formyl-N1-(5-phospho-D-ribosyl)glycinamide + H+ + 5,6,7,8-Tetrahydrofolate  (cytosol)
   Genes: WP_011492705.1 or WP_038457398.1

7. Phosphoribosylformylglycinamidine synthase, EC 6.3.5.3
   ATP + N2-Formyl-N1-(5-phospho-D-ribosyl)glycinamide + L-Glutamine + H2O -> ADP + 2-(Formamido)-N1-(5-phospho-D-ribosyl)acetamidine + L-Glutamate + H+ + Phosphate  (cytosol)
   Genes: WP_011488310.1

8. Phosphoribosylaminoimidazole synthase, EC 6.3.3.1
   ATP + 2-(Formamido)-N1-(5-phospho-D-ribosyl)acetamidine -> ADP + 5-amino-1-(5-phospho-D-ribosyl)imidazole + 2 H+ + Phosphate  (cytosol)
   Genes: WP_011486883.1

9. Aspartate carbamoyltransferase, EC 2.1.3.2
   L-Aspartate + Carbamoyl phosphate -> N-Carbamoyl-L-aspartate + H+ + Phosphate  (cytosol)
   Genes: WP_007178987.1 or WP_011491231.1

10. Dihydroorotase, EC 3.5.2.3
   (S)-Dihydroorotate + H2O <-> N-Carbamoyl-L-aspartate + H+  (cytosol)
   Genes: WP_011486988.1 or WP_011489814.1

11. CTP synthase (glutamine), EC 6.3.4.2
   ATP + L-Glutamine + H2O + UTP -> ADP + CTP + L-Glutamate + 2 H+ + Phosphate  (cytosol)
   Genes: WP_011488963.1

12. Dihydoorotic acid dehydrogenase (quinone8)
   (S)-Dihydroorotate + Ubiquinone-8 -> Orotate + Ubiquinol-8  (cytosol)
   Genes: WP_011488121.1

13. Orotate phosphoribosyltransferase, EC 2.4.2.10
   Orotidine 5'-phosphate + Diphosphate <-> Orotate + 5-Phospho-alpha-D-ribose 1-diphosphate  (cytosol)
   Genes: WP_011490079.1

14. Glutamine phosphoribosyldiphosphate amidotransferase, EC 2.4.2.14
   L-Glutamine + H2O + 5-Phospho-alpha-D-ribose 1-diphosphate -> L-Glutamate + Diphosphate + 5-Phospho-beta-D-ribosylamine  (cytosol)
   Genes: WP_007178795.1

15. Phosphoribosylglycinamide synthase, EC 6.3.4.13
   ATP + Glycine + 5-Phospho-beta-D-ribosylamine <-> ADP + N1-(5-Phospho-D-ribosyl)glycinamide + H+ + Phosphate  (cytosol)
   Genes: WP_011487455.1

16. GAR transformylase-T, EC 2.1.2.-
   ATP + Formate + N1-(5-Phospho-D-ribosyl)glycinamide -> ADP + N2-Formyl-N1-(5-phospho-D-ribosyl)glycinamide + H+ + Phosphate  (cytosol)
   Genes: WP_011487415.1

17. Dihydroorotic acid (menaquinone-8)
   (S)-Dihydroorotate + Menaquinone 8 -> Menaquinol 8 + Orotate  (cytosol)
   Genes: WP_011488121.1

18. Dihydoorotic acid dehydrogenase  irreversible, EC 1.3.99.11
   (S)-Dihydroorotate + O2 -> Hydrogen peroxide + Orotate  (cytosol)
   Genes: WP_011488121.1

19. IMP dehydrogenase, EC 1.1.1.205
   H2O + IMP + NAD+ -> H+ + NADH + Xanthosine 5'-phosphate  (cytosol)
   Genes: WP_007177032.1 or WP_011488693.1 or WP_011488845.1

20. GMP synthase, EC 6.3.5.2
   ATP + Ammonium + Xanthosine 5'-phosphate -> AMP + GMP + 2 H+ + Diphosphate  (cytosol)
   Genes: WP_011490320.1

21. GMP synthase, EC 6.3.5.2
   ATP + L-Glutamine + H2O + Xanthosine 5'-phosphate -> AMP + L-Glutamate + GMP + 2 H+ + Diphosphate  (cytosol)
   Genes: WP_011488843.1 or WP_011490320.1

22. Orotidine-5'-phosphate decarboxylase, EC 4.1.1.23
   H+ + Orotidine 5'-phosphate -> CO2 + UMP  (cytosol)
   Genes: WP_011489859.1

23. Phosphoribosylaminoimidazolesuccinocarboxamide synthase, EC 6.3.2.6
   5-amino-1-(5-phospho-D-ribosyl)imidazole-4-carboxylate + L-Aspartate + ATP -> (S)-2-[5-Amino-1-(5-phospho-D-ribosyl)imidazole-4-carboxamido]succinate + ADP + H+ + Phosphate  (cytosol)
   Genes: WP_011489737.1

Genes: WP_011489822.1, WP_011488934.1, WP_011489803.1, WP_007178987.1, WP_011491231.1, WP_011488963.1, WP_011488121.1, WP_011486988.1, WP_011489814.1, WP_011492705.1, WP_038457398.1, WP_011487415.1, WP_007178795.1, WP_011490320.1, WP_011488843.1, WP_007177032.1, WP_011488693.1, WP_011488845.1, WP_011489859.1, WP_011490079.1, WP_011487455.1, WP_011486883.1, WP_011489737.1, WP_011488310.1